CDP-diacylglycerol biosynthesis in Kineosphaera limosa NBRC 100340

Class: Phospholipid metabolism. Proteins placed by automatic annotation (unreviewed entries).

Sub-pathway: CDP-diacylglycerol from sn-glycerol 3-phosphate
Step 3 of 3: phosphatidate cytidylyltransferase (EC 2.7.7.41). Genes: cdsA (KILIM_010_00100, K6X790)
  a 1,2-diacyl-sn-glycero-3-phosphate + CTP + H(+) = a CDP-1,2-diacyl-sn-glycerol + diphosphate [RHEA:16229]
